Methionine Metabolism in Haemophilus parasuis SH0165
Subsystem of EMBL GEMs Haemophilus parasuis SH0165, a genome-scale metabolic model of Haemophilus parasuis SH0165. It holds 19 reactions and 12 genes.
The model file names no subsystems; reactions are grouped by the subsystem or pathway that their identifiers have in BiGG, VMH, KEGG or MetaCyc, so a group may be only a fragment of its pathway.

1. Homoserine O trans acetylase, EC 2.3.1.31
   Acetyl-CoA + L-Homoserine <-> Coenzyme A + O Acetyl L homoserine  (cytosol)
   Genes: WP_010785830.1

2. Metb1, EC 2.5.1.48
   L-Cysteine + O Acetyl L homoserine -> Acetate + L-Cystathionine + H+  (cytosol)

3. Cystathionine b-lyase, EC 4.4.1.8
   L-Cystathionine + H2O -> L-Homocysteine + Ammonium + Pyruvate  (cytosol)
   Genes: WP_012621514.1

4. Adenosylhomocysteinase, EC 3.3.1.1
   S-Adenosyl-L-homocysteine + H2O <-> Adenosine + L-Homocysteine  (cytosol)

5. Methionine synthase, EC 2.1.1.13
   5-Methyltetrahydrofolate + L-Homocysteine -> H+ + L-Methionine + 5,6,7,8-Tetrahydrofolate  (cytosol)
   Genes: WP_015939742.1

6. Methionine adenosyltransferase, EC 2.5.1.6
   ATP + H2O + L-Methionine -> S-Adenosyl-L-methionine + Phosphate + Diphosphate  (cytosol)
   Genes: WP_012621761.1

7. Cytosine 5 methyltransferase, EC 2.1.1.37
   S-Adenosyl-L-methionine + Cytosine <-> S-Adenosyl-L-homocysteine + H+ + 5-Methylcytosine  (cytosol)
   Genes: WP_035491182.1

8. S-adenosylhomocysteine nucleosidase, EC 3.2.2.9
   S-Adenosyl-L-homocysteine + H2O -> Adenine + S-Ribosyl-L-homocysteine  (cytosol)
   Genes: WP_010786393.1

9. S-ribosylhomocysteine cleavage enzyme, EC 4.4.1.21
   S-Ribosyl-L-homocysteine -> 4,5-dihydroxy-2,3-pentanedione + L-Homocysteine  (cytosol)
   Genes: WP_012621532.1

10. 4,5-dihydroxy-2,3-pentanedione cyclization (spontaneous)
   4,5-dihydroxy-2,3-pentanedione -> H2O + 4-hydroxy-5-methyl-3(2H)-furanone  (cytosol)
   Genes: none (spontaneous)

11. METS, EC 2.1.1.13
   5-Methyltetrahydrofolate + L-Homocysteine -> L-Methionine + 5,6,7,8-Tetrahydrofolate  (cytosol)
   Genes: WP_015939742.1

12. Methionine g lyase, EC 4.4.1.11
   H2O + L-Methionine -> 2-Oxobutanoate + Ammonium + Methanethiol  (cytosol)

13. Methionine oxidation (spontaneous)
   Hydrogen peroxide + L-Methionine -> H2O + L-Methionine Sulfoxide  (cytosol)
   Genes: none (spontaneous)

14. L-methionine-S-oxide reductase, EC 1.8.4.14
   L-Methionine Sulfoxide + Reduced thioredoxin -> H2O + L-Methionine + Oxidized thioredoxin  (cytosol)
   Genes: WP_012621776.1

15. Methionine oxidation 2 (spontaneous)
   Hydrogen peroxide + L-Methionine -> H2O + L-methionine-R-sulfoxide  (cytosol)
   Genes: none (spontaneous)

16. L-methionine-R-sulfoxide reductase, EC 1.8.4.14
   L-methionine-R-sulfoxide + Reduced thioredoxin -> H2O + L-Methionine + Oxidized thioredoxin  (cytosol)
   Genes: WP_012621776.1 or (msrB [WP_005714128_1] and WP_015939553.1) or (msrB [WP_005714128_1] and trxA [WP_015940165_1])

17. Homoserine O-succinyltransferase, EC 2.3.1.46
   L-Homoserine + Succinyl-CoA -> Coenzyme A + O-Succinyl-L-homoserine  (cytosol)

18. O succinylhomoserine lyase  H2S, EC 2.5.1.-, 2.5.1.48
   Hydrogen sulfide + O-Succinyl-L-homoserine -> L-Homocysteine + Succinate  (cytosol)
   Genes: J1G47_RS10470 [WP_010785964_1]

19. O succinylhomoserine lyase  elimination   reversible, EC 4.2.99.9
   H2O + O-Succinyl-L-homoserine -> 2-Oxobutanoate + H+ + Ammonium + Succinate  (cytosol)
   Genes: J1G47_RS10470 [WP_010785964_1]